L-leucine biosynthesis in Myroides guanonis

Class: Amino-acid biosynthesis. Proteins placed by automatic annotation (unreviewed entries).

Sub-pathway: L-leucine from 3-methyl-2-oxobutanoate
Step 4 of 4: branched-chain-amino-acid transaminase (EC 2.6.1.42). Genes: SAMN04487893_10678 (A0A1I3QSB5)
  L-isoleucine + 2-oxoglutarate = (S)-3-methyl-2-oxopentanoate + L-glutamate [RHEA:24801]
  L-leucine + 2-oxoglutarate = 4-methyl-2-oxopentanoate + L-glutamate [RHEA:18321]
  L-valine + 2-oxoglutarate = 3-methyl-2-oxobutanoate + L-glutamate [RHEA:24813]
